Organism: Mus musculus
Source: Rat Genome Database disease ontology annotations
Evidence codes: ISO sequence orthology

Genes annotated directly (2):
- Cel (carboxyl ester lipase): ISO PMID:17259390
- Pten (phosphatase and tensin homolog): ISO from CTD PMID:11748304

Further genes annotated to more specific terms (10):
Srp19, Sbds, Serpini2, Dnajc21, Efl1, Mfn2, Srp54a, Wac, Fgfr1, Tbl1xr1

Disease: lipomatosis
A disorder characterized by the accumulation of encapsulated or unencapsulated tumor-like fatty tissue resembling LIPOMA.
Identifier: DOID:3153
Synonyms: lipomatoses
Parent terms: is a lipid metabolism disorder; is a skin disease
Child terms with annotated genes: Shwachman-Diamond syndrome (7); Pierpont syndrome (1); multiple symmetric lipomatosis (1); Encephalocraniocutaneous Lipomatosis (1)
